A KEGG organism pathway
Organism: Comamonas endophytica (Prokaryotes > Bacteria > Betaproteobacteria > Comamonas)
Derived from the reference map by orthology, which does not show that the pathway is active here.

Reactions
trans-Cinnamate => cis-3-(3-Carboxyethenyl)-3,5-cyclohexadiene-1,2-diol. trans-Cinnamate + Oxygen + NADH + H+ <=> cis-3-(3-Carboxyethenyl)-3,5-cyclohexadiene-1,2-diol + NAD+ (R06783, EC 1.14.12.19). Catalysed by 3-phenylpropionate/trans-cinnamate dioxygenase ferredoxin reductase component: M9799_07575.
5-Carboxy-2-pentenoyl-CoA => (3S)-3-Hydroxyadipyl-CoA. 5-Carboxy-2-pentenoyl-CoA + H2O <=> (3S)-3-Hydroxyadipyl-CoA (R06942, EC 4.2.1.17). Catalysed by enoyl-CoA hydratase: M9799_11040.
(3S)-3-Hydroxyadipyl-CoA => 3-Oxoadipyl-CoA. (3S)-3-Hydroxyadipyl-CoA + NAD+ <=> 3-Oxoadipyl-CoA + NADH + H+ (R06941, EC 1.1.1.157). Catalysed by 3-hydroxybutyryl-CoA dehydrogenase: M9799_10025.
Phenylpropanoate => cis-3-(Carboxy-ethyl)-3,5-cyclo-hexadiene-1,2-diol. Phenylpropanoate + Oxygen + NADH + H+ <=> cis-3-(Carboxy-ethyl)-3,5-cyclo-hexadiene-1,2-diol + NAD+ (R06782, EC 1.14.12.19). Catalysed by 3-phenylpropionate/trans-cinnamate dioxygenase ferredoxin reductase component: M9799_07575.
Phenylpyruvate <=> L-Phenylalanine. L-Phenylalanine + 2-Oxoglutarate <=> Phenylpyruvate + L-Glutamate (R00694, EC 2.6.1.57, 2.6.1.9). Catalysed by histidinol-phosphate aminotransferase: M9799_01980, M9799_05500; aromatic-amino-acid transaminase: M9799_16025.
D-Phenylalanine => Phenylpyruvate. D-Phenylalanine + H2O + Quinone <=> Phenylpyruvate + Ammonia + Hydroquinone (R01374, EC 1.4.5.1). Catalysed by D-amino-acid dehydrogenase: M9799_02865, M9799_19215.
Phenylpyruvate => 2-Hydroxyphenylacetate. Phenylpyruvate + Oxygen <=> 2-Hydroxyphenylacetate + CO2 (R01372, EC 1.13.11.27). Catalysed by 4-hydroxyphenylpyruvate dioxygenase: hppD (M9799_10220), hppD (M9799_18950).
L-Phenylalanine => L-Tyrosine. Tetrahydrobiopterin + L-Phenylalanine + Oxygen <=> Dihydrobiopterin + L-Tyrosine + H2O (R01795, EC 1.14.16.1). Catalysed by phenylalanine-4-hydroxylase: phhA (M9799_10215).

Name of this pathway: Phenylalanine metabolism - Comamonas endophytica
KEGG pathway cenp00360
Class: Metabolism > Amino acid metabolism
